7-cyano-7-deazaguanine biosynthesis in Haloferax sulfurifontis ATCC BAA-897

Class: Purine metabolism. Proteins placed by automatic annotation (unreviewed entries).

Member: 7-carboxy-7-deazaguanine synthase (EC 4.3.99.3). Genes: queE (C441_07199, M0IHZ8)
  6-carboxy-5,6,7,8-tetrahydropterin + H(+) = 7-carboxy-7-carbaguanine + NH4(+) [RHEA:27974]
Member: 7-cyano-7-deazaguanine synthase (EC 6.3.4.20). Genes: queC (C441_07194, M0IHH4)
  7-carboxy-7-carbaguanine + NH4(+) + 2 ATP = 7-cyano-7-carbaguanine + 2 AMP + 2 diphosphate + 2 H(+) [RHEA:27982]
